D-alanine biosynthesis in Hymenobacter mucosus

Class: Amino-acid biosynthesis. Proteins placed by automatic annotation (unreviewed entries).

Sub-pathway: D-alanine from L-alanine
Step 1 of 1: alanine racemase (EC 5.1.1.1). Genes: SAMN06269173_106269 (A0A238Z324)
  L-alanine = D-alanine [RHEA:20249]
